MapMan bin: Protein homeostasis > protein repair
Species: Magnolia biondii
Database: MapMan bin assignment (PLAZA 5.0)
Identifier: 19.5
Parent bin: Protein homeostasis
Child terms with annotated genes: Protein homeostasis > protein repair > protein-L-isoaspartate methyltransferase (1)

Protein homeostasis > protein repair > protein-L-isoaspartate methyltransferase (1):
- MBI10_g33730_MAGBIO
